Organism: Subdoligranulum variabile DSM 15176. Proteins placed by automatic annotation (unreviewed entries).

Member: thymidylate synthase (FAD) (EC 2.1.1.148). Genes: thyX (SUBVAR_05096, D1PL58)
  dUMP + (6R)-5,10-methylene-5,6,7,8-tetrahydrofolate + NADPH + H(+) = dTMP + (6S)-5,6,7,8-tetrahydrofolate + NADP(+) [RHEA:29043]

Pathway: dTTP biosynthesis (pyrimidine metabolism) in Subdoligranulum variabile DSM 15176.
